Organism: Oryza sativa Kitaake
Source: MapMan bin assignment (PLAZA 5.0)

Genes assigned to this bin (2):
- OsKitaake12g046800
- OsKitaake12g218800

MapMan bin: Protein biosynthesis > translation elongation > eEF5 poly-P/G elongation factor activity > regulatory eEF5 hypusination > deoxyhypusine hydroxylase
Identifier: 17.5.3.2.2
Parent bin: Protein biosynthesis > translation elongation > eEF5 poly-P/G elongation factor activity > regulatory eEF5 hypusination
